Pathway: Citrate cycle (TCA cycle) - Cutibacterium equinum
KEGG pathway cequ00020
Organism: Cutibacterium equinum (Prokaryotes > Bacteria > Actinomycetota > Cutibacterium)
The steps and any description are KEGG's general ones. This genome's genes are matched to them by orthology.
Class: Metabolism > Carbohydrate metabolism

Citrate cycle (TCA cycle, Krebs cycle) (module M00009, complete in this genome):
1) Acetyl-CoA + Oxaloacetate <=> Citrate. Citrate + CoA <=> Acetyl-CoA + H2O + Oxaloacetate (R00351, EC 2.3.3.1). Catalysed by citrate synthase: O6R08_06455, O6R08_10870.
2) Citrate <=> Isocitrate. Citrate <=> cis-Aconitate + H2O (R01325, EC 4.2.1.3). Catalysed by aconitate hydratase: acnA (O6R08_04770). Then: Isocitrate <=> cis-Aconitate + H2O (R01900, EC 4.2.1.3). Catalysed by aconitate hydratase: acnA. Alternatively: Citrate <=> Isocitrate (R01324, EC 4.2.1.3). Catalysed by aconitate hydratase: acnA.
3) Isocitrate => 2-Oxoglutarate. Isocitrate + NADP+ <=> Oxalosuccinate + NADPH + H+ (R01899, EC 1.1.1.42). Catalysed by isocitrate dehydrogenase: O6R08_07900. Then: Oxalosuccinate <=> 2-Oxoglutarate + CO2 (R00268, EC 1.1.1.42). Catalysed by isocitrate dehydrogenase: O6R08_07900. Alternatively: Isocitrate + NADP+ <=> 2-Oxoglutarate + CO2 + NADPH + H+ (R00267, EC 1.1.1.42). Catalysed by isocitrate dehydrogenase: O6R08_07900.
4) 2-Oxoglutarate + Enzyme N6-(lipoyl)lysine => [Dihydrolipoyllysine-residue succinyltransferase] S-succinyldihydrolipoyllysine. 2-Oxoglutarate + Thiamin diphosphate <=> 3-Carboxy-1-hydroxypropyl-ThPP + CO2 (R00621, EC 1.2.4.2). Catalysed by multifunctional 2-oxoglutarate metabolism enzyme: O6R08_05710. Then: 3-Carboxy-1-hydroxypropyl-ThPP + Enzyme N6-(lipoyl)lysine <=> [Dihydrolipoyllysine-residue succinyltransferase] S-succinyldihydrolipoyllysine + Thiamin diphosphate (R03316, EC 1.2.4.2). Catalysed by multifunctional 2-oxoglutarate metabolism enzyme: O6R08_05710. Alternatively: 2-Oxoglutarate + Enzyme N6-(lipoyl)lysine <=> [Dihydrolipoyllysine-residue succinyltransferase] S-succinyldihydrolipoyllysine + CO2 (R01700, EC 1.2.4.2). Catalysed by multifunctional 2-oxoglutarate metabolism enzyme: O6R08_05710.
5) [Dihydrolipoyllysine-residue succinyltransferase] S-succinyldihydrolipoyllysine <=> Succinyl-CoA + Enzyme N6-(dihydrolipoyl)lysine. Succinyl-CoA + Enzyme N6-(dihydrolipoyl)lysine <=> CoA + [Dihydrolipoyllysine-residue succinyltransferase] S-succinyldihydrolipoyllysine (R02570, EC 2.3.1.61). Catalysed by multifunctional 2-oxoglutarate metabolism enzyme: O6R08_05710.
6) Enzyme N6-(dihydrolipoyl)lysine <=> Enzyme N6-(lipoyl)lysine. Enzyme N6-(dihydrolipoyl)lysine + NAD+ <=> Enzyme N6-(lipoyl)lysine + NADH + H+ (R07618, EC 1.8.1.4). Catalysed by dihydrolipoyl dehydrogenase: lpdA (O6R08_05500).
- Alternative to steps 4-5: 2-Oxoglutarate <=> Succinyl-CoA. 2 Reduced ferredoxin + Succinyl-CoA + CO2 + 2 H+ <=> 2 Oxidized ferredoxin + 2-Oxoglutarate + CoA (R01197, EC 1.2.7.11, 1.2.7.3). Catalysed by 2-oxoglutarate/2-oxoacid ferredoxin oxidoreductase subunit alpha: O6R08_08725; 2-oxoglutarate/2-oxoacid ferredoxin oxidoreductase subunit beta: O6R08_08730.
7) Succinyl-CoA <=> Succinate. ATP + Succinate + CoA <=> ADP + Orthophosphate + Succinyl-CoA (R00405, EC 6.2.1.5). Catalysed by succinyl-CoA synthetase alpha subunit: sucD (O6R08_07975); succinyl-CoA synthetase beta subunit: sucC (O6R08_07980). Alternatively: Succinyl-CoA + Acetate <=> Acetyl-CoA + Succinate (R10343, EC 2.8.3.18). Catalysed by succinyl-CoA:acetate CoA-transferase: O6R08_09405.
8) Succinate <=> Fumarate. Quinone + Succinate <=> Hydroquinone + Fumarate (R02164, EC 1.3.5.1). Catalysed by succinate dehydrogenase flavoprotein subunit: O6R08_04235, O6R08_06540; succinate dehydrogenase iron-sulfur subunit: O6R08_04240, O6R08_06535; succinate dehydrogenase cytochrome b subunit: O6R08_04230, O6R08_06545.
9) Fumarate <=> (S)-Malate. (S)-Malate <=> Fumarate + H2O (R01082, EC 4.2.1.2). Catalysed by fumarate hydratase, class II: fumC (O6R08_10965).
10) (S)-Malate <=> Oxaloacetate. (S)-Malate + NAD+ <=> Oxaloacetate + NADH + H+ (R00342, EC 1.1.1.37). Catalysed by malate dehydrogenase: O6R08_07910.

Pyruvate oxidation, pyruvate => acetyl-CoA (module M00307, complete in this genome):
1) Pyruvate + Thiamin diphosphate => 2-(alpha-Hydroxyethyl)thiamine diphosphate. Pyruvate + Thiamin diphosphate <=> 2-(alpha-Hydroxyethyl)thiamine diphosphate + CO2 (R00014, EC 1.2.4.1). Catalysed by pyruvate dehydrogenase E1 component: aceE (O6R08_04445).
2) 2-(alpha-Hydroxyethyl)thiamine diphosphate + Enzyme N6-(lipoyl)lysine <=> [Dihydrolipoyllysine-residue acetyltransferase] S-acetyldihydrolipoyllysine + Thiamin diphosphate (R03270, EC 1.2.4.1). Catalysed by pyruvate dehydrogenase E1 component: aceE.
3) [Dihydrolipoyllysine-residue acetyltransferase] S-acetyldihydrolipoyllysine <=> Acetyl-CoA + Enzyme N6-(dihydrolipoyl)lysine. Acetyl-CoA + Enzyme N6-(dihydrolipoyl)lysine <=> CoA + [Dihydrolipoyllysine-residue acetyltransferase] S-acetyldihydrolipoyllysine (R02569, EC 2.3.1.12). Catalysed by pyruvate dehydrogenase E2 component (dihydrolipoyllysine-residue acetyltransferase): sucB (O6R08_03190).
- Alternative to steps 1-3: Pyruvate => Acetyl-CoA. Pyruvate + CoA + NAD+ <=> Acetyl-CoA + CO2 + NADH + H+ (R00209, EC 1.2.1.104). Catalysed by pyruvate dehydrogenase E1 component: aceE; dihydrolipoyl dehydrogenase: lpdA; pyruvate dehydrogenase E2 component (dihydrolipoyllysine-residue acetyltransferase): sucB. Alternatively: 2 Reduced ferredoxin + Acetyl-CoA + CO2 + 2 H+ <=> 2 Oxidized ferredoxin + Pyruvate + CoA (R01196, EC 1.2.7.1, 1.2.7.11). Catalysed by 2-oxoglutarate/2-oxoacid ferredoxin oxidoreductase subunit alpha: O6R08_08725; 2-oxoglutarate/2-oxoacid ferredoxin oxidoreductase subunit beta: O6R08_08730; pyruvate-ferredoxin/flavodoxin oxidoreductase: nifJ (O6R08_00555). Alternatively: Pyruvate + CoA + Oxidized flavodoxin <=> Acetyl-CoA + CO2 + Reduced flavodoxin (R10866, EC 1.2.8.1). Catalysed by pyruvate-ferredoxin/flavodoxin oxidoreductase: nifJ.
4) Enzyme N6-(dihydrolipoyl)lysine <=> Enzyme N6-(lipoyl)lysine. Reaction R07618 (lpdA), as in step 6 of module M00009.

Modules complete in this genome:
- Citrate cycle, first carbon oxidation, oxaloacetate => 2-oxoglutarate (M00010)
- Citrate cycle, second carbon oxidation, 2-oxoglutarate => oxaloacetate (M00011)
- Citrate cycle (TCA cycle, Krebs cycle) (M00009)
- Pyruvate oxidation, pyruvate => acetyl-CoA (M00307)
